# Lipopolysaccharide biosynthesis - Parasynechococcus marenigrum
KEGG pathway syw00540
Organism: Parasynechococcus marenigrum (Prokaryotes > Bacteria > Cyanobacteriota > Parasynechococcus)
The steps and any description are KEGG's general ones. This genome's genes are matched to them by orthology.
Class: Metabolism > Glycan biosynthesis and metabolism

[Reactions]
  UDP-N-acetyl-alpha-D-glucosamine => UDP-3-O-(3-hydroxytetradecanoyl)-N-acetylglucosamine. (3R)-3-Hydroxytetradecanoyl-[acyl-carrier protein] + UDP-N-acetyl-alpha-D-glucosamine <=> Acyl-carrier protein + UDP-3-O-(3-hydroxytetradecanoyl)-N-acetylglucosamine (R04567, EC 2.3.1.129). Catalysed by UDP-N-acetylglucosamine acyltransferase: lpxA (SYNW0558).
  UDP-3-O-(3-hydroxytetradecanoyl)-N-acetylglucosamine => UDP-3-O-(3-hydroxytetradecanoyl)-D-glucosamine. UDP-3-O-(3-hydroxytetradecanoyl)-N-acetylglucosamine + H2O <=> UDP-3-O-(3-hydroxytetradecanoyl)-D-glucosamine + Acetate (R04587, EC 3.5.1.108). Catalysed by UDP-3-O-[3-hydroxymyristoyl] N-acetylglucosamine deacetylase: lpxC (SYNW0556).
  UDP-3-O-(3-hydroxytetradecanoyl)-D-glucosamine => UDP-2,3-bis(3-hydroxytetradecanoyl)glucosamine. UDP-3-O-(3-hydroxytetradecanoyl)-D-glucosamine + (3R)-3-Hydroxytetradecanoyl-[acyl-carrier protein] <=> UDP-2,3-bis(3-hydroxytetradecanoyl)glucosamine + Acyl-carrier protein (R04550, EC 2.3.1.191). Catalysed by UDP-3-O-[3-hydroxymyristoyl] glucosamine N-acyltransferase: lpxD (SYNW0783).
  UDP-2,3-bis(3-hydroxytetradecanoyl)glucosamine + Lipid X => Lipid A disaccharide. UDP-2,3-bis(3-hydroxytetradecanoyl)glucosamine + Lipid X <=> UDP + Lipid A disaccharide (R04606, EC 2.4.1.182). Catalysed by lipid-A-disaccharide synthase: lpxB (SYNW0559).
  D-Arabinose 5-phosphate => 3-Deoxy-D-manno-octulosonate 8-phosphate. 3-Deoxy-D-manno-octulosonate 8-phosphate + Orthophosphate <=> Phosphoenolpyruvate + D-Arabinose 5-phosphate + H2O (R03254, EC 2.5.1.55). Catalysed by 2-dehydro-3-deoxyphosphooctonate aldolase (KDO 8-P synthase): kdsA (SYNW0180).
  3-Deoxy-D-manno-octulosonate 8-phosphate => 3-Deoxy-D-manno-octulosonate. 3-Deoxy-D-manno-octulosonate 8-phosphate + H2O <=> 3-Deoxy-D-manno-octulosonate + Orthophosphate (R03350, EC 3.1.3.45). Catalysed by 3-deoxy-D-manno-octulosonate 8-phosphate phosphatase (KDO 8-P phosphatase): SYNW0186.
  3-Deoxy-D-manno-octulosonate => CMP-3-deoxy-D-manno-octulosonate. CTP + 3-Deoxy-D-manno-octulosonate <=> Diphosphate + CMP-3-deoxy-D-manno-octulosonate (R03351, EC 2.7.7.38). Catalysed by 3-deoxy-manno-octulosonate cytidylyltransferase (CMP-KDO synthetase): kdsB1 (SYNW0425), kdsB2 (SYNW0184).
  D-Arabinose 5-phosphate <=> D-Ribulose 5-phosphate (R01530, EC 5.3.1.13). Catalysed by arabinose-5-phosphate isomerase: kpsF (SYNW0187).
